Cell cycle organisation > DNA replication > preinitiation
Lolium perenne, MapMan bin assignment (PLAZA 5.0)

Identifier: 13.2.1
Parent bin: Cell cycle organisation > DNA replication
Child terms with annotated genes: Cell cycle organisation > DNA replication > preinitiation > origin recognition complex (7); Cell cycle organisation > DNA replication > preinitiation > MCM replicative DNA helicase complex (9); Cell cycle organisation > DNA replication > preinitiation > helicase auxiliary factor (CDT1) (3); Cell cycle organisation > DNA replication > preinitiation > helicase loading factor (CDC6) (1); Cell cycle organisation > DNA replication > preinitiation > DNA topoisomerase (TOP1) (3); Cell cycle organisation > DNA replication > preinitiation > DNA topoisomerase (TOP2) (1); Cell cycle organisation > DNA replication > preinitiation > chromatin stabilizing factor (TSK) (1)

Cell cycle organisation > DNA replication > preinitiation > origin recognition complex (7):
- V3.Lp_chr1_0G8116
- V3.Lp_chr7_0.1G1614
- V3.Lp_chr4_0G5086
- V3.Lp_chr3_0G14890
- V3.Lp_chr7_0.1G5870
- V3.Lp_chr4_0G24964
- V3.Lp_chr2_0G4348

Cell cycle organisation > DNA replication > preinitiation > MCM replicative DNA helicase complex (9):
- V3.Lp_chr1_0G14440
- V3.Lp_chr1_0G18240
- V3.Lp_chr1_0G5848
- V3.Lp_chr3_0G11940
- V3.Lp_chr3_0G2220
- V3.Lp_chr3_0G6352
- V3.Lp_chr4_0G16372
- V3.Lp_chr5_0G4262
- V3.Lp_chr6_0G18666

Cell cycle organisation > DNA replication > preinitiation > helicase auxiliary factor (CDT1) (3):
V3.Lp_chr1_0G8982, V3.Lp_chr3_0G6036, V3.Lp_chr7_0.1G9102

Cell cycle organisation > DNA replication > preinitiation > helicase loading factor (CDC6) (1):
- V3.Lp_chr3_0G20936

Cell cycle organisation > DNA replication > preinitiation > DNA topoisomerase (TOP1) (3):
V3.Lp_chr2_0G23270 V3.Lp_chr2_0G23328 V3.Lp_chr7_0.1G6684

Cell cycle organisation > DNA replication > preinitiation > DNA topoisomerase (TOP2) (1):
- V3.Lp_chr6_0G14012

Cell cycle organisation > DNA replication > preinitiation > chromatin stabilizing factor (TSK) (1):
V3.Lp_chr6_0G17848
